Organism: Micromonospora craterilacus. Proteins placed by automatic annotation (unreviewed entries).

Member: N-acetylmuramic acid 6-phosphate etherase (EC 4.2.1.126). Genes: murQ (C1I95_20700, A0A2W2ER90)
  N-acetyl-D-muramate 6-phosphate + H2O = N-acetyl-D-glucosamine 6-phosphate + (R)-lactate [RHEA:26410]

Pathway: N-acetylmuramate degradation (amino-sugar metabolism) in Micromonospora craterilacus.
